Sphingolipid metabolism in Streptococcus thermophilus ND03
Subsystem of AGORA2 Streptococcus thermophilus ND03, a genome-scale metabolic model of Streptococcus thermophilus ND03, version 2.01. It holds 3 reactions and 8 genes.

reaction | equation | compartment | EC | gene rule | PMID
beta-D-Galactosyl-1,4-beta-D-glucosylceramide galactohydrolase | beta-D-Galactosyl-1,4-beta-D-glucosylceramide + H2O <-> D-Galactose + D-glucosyl-N-acylsphingosine | cytosol | - | STND_RS06620 or H0506_RS06345 | -
beta-D-Galactosyl-1,4-beta-D-glucosylceramide galactohydrolase | beta-D-Galactosyl-1,4-beta-D-glucosylceramide + H2O <-> beta D-Galactose + D-glucosyl-N-acylsphingosine | cytosol | - | STND_RS06620 or H0506_RS06345 | -
Sphingomyelin Phosphodiesterase | H2O + sphingomyelin betaine -> choline phosphate(1-) + N-acylsphingosine + H+ | cytosol | 3.1.4.12 | STND_RS00900 or STND_RS00895 or STND_RS00905 or STND_RS00885 or STND_RS00890 or WP_014607883.1 | -